Glutathione biosynthesis in Xylaria flabelliformis

Class: Sulfur metabolism. Proteins placed by automatic annotation (unreviewed entries).

Sub-pathway: glutathione from L-cysteine and L-glutamate
Step 1 of 2: glutamate--cysteine ligase (EC 6.3.2.2). Genes: FHL15_007138 (A0A553HVR0)
  L-cysteine + L-glutamate + ATP = gamma-L-glutamyl-L-cysteine + ADP + phosphate + H(+) [RHEA:13285]
Step 2 of 2: glutathione synthase (EC 6.3.2.3). Genes: FHL15_007223 (A0A553HVD4)
  gamma-L-glutamyl-L-cysteine + glycine + ATP = glutathione + ADP + phosphate + H(+) [RHEA:13557]

Not placed at a step:
Other members. Genes: FHL15_003336 (A0A553I6F6)
